Biotin biosynthesis in Methylobacter S3L5C

Genome GCF_022788635.1 (Gammaproteobacteria); 7 of 8 orthologous groups present.

- UbiE, Ubiquinone/menaquinone biosynthesis C-methylase UbiE/MenG (COG2226): KKZ03_RS03860 (WP_243220172.1, 205 aa), KKZ03_RS05460 (WP_243220528.1, 246 aa), KKZ03_RS15225 (WP_243217656.1, 1318 aa), KKZ03_RS15710 (WP_243217745.1, 295 aa), KKZ03_RS17065 (WP_243217988.1, 260 aa), KKZ03_RS17295 (WP_243218032.1, 250 aa), KKZ03_RS17840 (WP_243218131.1, 238 aa), KKZ03_RS17845 (WP_243218132.1, 349 aa), KKZ03_RS20545 (WP_243218604.1, 249 aa), KKZ03_RS21315 (WP_243218820.1, 238 aa), KKZ03_RS21355 (WP_243218827.1, 289 aa)
- CypX, Cytochrome P450 (COG2124; EC 1.14.14.46): KKZ03_RS03300 (WP_243220045.1, 543 aa)
  a C2-C8-saturated long-chain fatty acyl-[ACP] + 2 reduced [flavodoxin] + 3 O2 = 6-carboxyhexanoyl-[ACP] + a fatty aldehyde + 2 oxidized [flavodoxin] + 3 H2O + 3 H(+)
- BioF, 7-keto-8-aminopelargonate synthetase (COG0156; EC 2.3.1.47): KKZ03_RS17080 (WP_243217991.1, 396 aa)
  6-carboxyhexanoyl-[ACP] + L-alanine + H(+) = (8S)-8-amino-7-oxononanoate + holo-[ACP] + CO2
- BioA, Adenosylmethionine-8-amino-7-oxononanoate aminotransferase (COG0161; EC 2.6.1.62): KKZ03_RS01785 (WP_256451990.1, 449 aa), KKZ03_RS12140 (WP_243217107.1, 449 aa)
  (8S)-8-amino-7-oxononanoate + S-adenosyl-L-methionine = S-adenosyl-4-methylsulfanyl-2-oxobutanoate + (7R,8S)-7,8-diammoniononanoate
- BioD, Dethiobiotin synthetase (COG0132; EC 6.3.3.3): KKZ03_RS12105 (WP_243217100.1, 237 aa), KKZ03_RS17060 (WP_243217987.1, 219 aa)
  (7R,8S)-7,8-diammoniononanoate + CO2 + ATP = (4R,5S)-dethiobiotin + ADP + phosphate + 3 H(+)
- BioB, Biotin synthase (COG0502; EC 2.8.1.6): KKZ03_RS17085 (WP_243217992.1, 330 aa)
  (4R,5S)-dethiobiotin + (sulfur carrier)-SH + 2 reduced [2Fe-2S]-[ferredoxin] + 2 S-adenosyl-L-methionine = (sulfur carrier)-H + biotin + 2 5'-deoxyadenosine + 2 L-methionine + 2 oxidized [2Fe-2S]-[ferredoxin]
- BirA2, Biotin-protein ligase (COG0340; EC 6.3.4.15): KKZ03_RS21580 (WP_243218868.1, 332 aa)
  biotin + L-lysyl-[protein] + ATP = N(6)-biotinyl-L-lysyl-[protein] + AMP + diphosphate + H(+)
Not found in this genome: BioW (COG1424)
